Organism: Bifidobacterium callitrichidarum. Proteins placed by automatic annotation (unreviewed entries).

Sub-pathway: CoA from (R)-pantothenate
Step 1 of 5: pantothenate kinase (EC 2.7.1.33). Genes: coaX (DF196_09535, A0A2U2N4R0)
  (R)-pantothenate + ATP = (R)-4'-phosphopantothenate + ADP + H(+) [RHEA:16373]
Step 4 of 5: pantetheine-phosphate adenylyltransferase (EC 2.7.7.3). Genes: coaD (DF196_09660, A0A2U2N4R4)
  (R)-4'-phosphopantetheine + ATP + H(+) = 3'-dephospho-CoA + diphosphate [RHEA:19801]
Step 5 of 5: dephospho-CoA kinase (EC 2.7.1.24). Genes: coaE (DF196_07095, A0A2U2N7X0)
  3'-dephospho-CoA + ATP = ADP + CoA + H(+) [RHEA:18245]

Pathway: coenzyme A biosynthesis (cofactor biosynthesis) in Bifidobacterium callitrichidarum.
